# Rpl3
Organism: Mus musculus (translated from human by orthology)
Evidence: text mining, prediction, high-throughput screens or automatic expansion of pathway diagrams; not curated as such by hand
Identifier: P27659
Protein name: Large ribosomal subunit protein uL3

Text-mined or predicted regulation:
1. Transcription factors without a cited paper, each regulates transcription of Rpl3: Atf2, Atf3, Bhlhe40, Cebpd, E2f7, Hbp1, Mbd1, Pax6, Prdm1, Smad1, Smad5, Sp4, Srf, Zbtb33, Zhx1, Znf207, Znf318 [ReMap, DoRothEA confidence D]; Cebpa, E2f4, Egr1, Esr1, Fos, Foxa1, Gata2, Gata3, Mitf, Sox2, Stat1, Tfap2c [PAZAR, DoRothEA confidence D]; Ctcf, Ets1, Vdr [PAZAR, ReMap, DoRothEA confidence B]; Hnf4a [HOCOMOCO, PAZAR, DoRothEA confidence C]; Jund, Taf7, Tbp [ENCODE-proximal]; Tgif2 [ARACNe-GTEx, ReMap, DoRothEA confidence C]; Znf263 [ARACNe-GTEx, PAZAR, DoRothEA confidence D]